# Butanoate metabolism - Stenotrophomonas forensis
KEGG pathway sfoe00650
Organism: Stenotrophomonas forensis (Prokaryotes > Bacteria > other Gammaproteobacteria > Stenotrophomonas)
Projected from a reference pathway through KEGG orthologs, so not all of it need apply to this organism.
Only part of this genome's gene assignments is listed here.
Class: Metabolism > Carbohydrate metabolism

[Reactions]
Acetoacetate <=> (R)-3-Hydroxybutanoate. (R)-3-Hydroxybutanoate + NAD+ <=> Acetoacetate + NADH + H+ (R01361, EC 1.1.1.30). Catalysed by 3-hydroxybutyrate dehydrogenase: K5L94_10010.
4-Aminobutanoate <=> Succinate semialdehyde. 4-Aminobutanoate + 2-Oxoglutarate <=> Succinate semialdehyde + L-Glutamate (R01648, EC 2.6.1.19). Catalysed by 4-aminobutyrate aminotransferase / (S)-3-amino-2-methylpropionate transaminase / 5-aminovalerate transaminase: K5L94_06610.
Acetoacetate <=> Acetoacetyl-CoA. Succinyl-CoA + Acetoacetate <=> Succinate + Acetoacetyl-CoA (R00410, EC 2.8.3.5). Catalysed by 3-oxoacid CoA-transferase subunit B: K5L94_02645.
Succinate <=> Fumarate. Quinone + Succinate <=> Hydroquinone + Fumarate (R02164, EC 1.3.5.1). Catalysed by succinate dehydrogenase flavoprotein subunit: sdhA (K5L94_09310); succinate dehydrogenase cytochrome b subunit: sdhC (K5L94_09300); succinate dehydrogenase membrane anchor subunit: sdhD (K5L94_09305).
(R)-3-Hydroxybutanoyl-CoA <=> Poly-beta-hydroxybutyrate. n (R)-3-Hydroxybutanoyl-CoA <=> Poly-beta-hydroxybutyrate + n CoA (R04254, EC 2.3.1.304). Catalysed by poly[(R)-3-hydroxyalkanoate] polymerase subunit PhaE: phaE (K5L94_13945).
Poly-beta-hydroxybutyrate <=> (R)-3-((R)-3-Hydroxybutanoyloxy)butanoate. Poly-beta-hydroxybutyrate + H2O <=> Poly[(R)-3-hydroxybutanoate]x + (R)-3-((R)-3-Hydroxybutanoyloxy)butanoate (R05118, EC 3.1.1.75). Catalysed by poly(3-hydroxybutyrate) depolymerase: phaZ (K5L94_06965).
Succinyl-CoA <=> Succinate. Succinyl-CoA + Acetate <=> Acetyl-CoA + Succinate (R10343, EC 2.8.3.18). Catalysed by succinyl-CoA:acetate CoA-transferase: K5L94_01840.
